Pathway: Pantothenate and CoA biosynthesis - Streptomyces formicae
KEGG pathway sfk00770
Organism: Streptomyces formicae (Prokaryotes > Bacteria > Actinomycetota > Streptomyces)
Genes are placed on KEGG's reference pathway by orthology. The organism may not use every step.
Class: Metabolism > Metabolism of cofactors and vitamins

Pantothenate biosynthesis, valine/L-aspartate => pantothenate (module M00119, complete in this genome)
1) L-Valine <=> 3-Methyl-2-oxobutanoic acid. L-Valine + 2-Oxoglutarate <=> 3-Methyl-2-oxobutanoic acid + L-Glutamate (R01214, EC 2.6.1.42). Catalysed by branched-chain amino acid aminotransferase: KY5_0495, KY5_1331c, KY5_5691.
2) 3-Methyl-2-oxobutanoic acid => 2-Dehydropantoate. 5,10-Methylenetetrahydrofolate + 3-Methyl-2-oxobutanoic acid + H2O <=> Tetrahydrofolate + 2-Dehydropantoate (R01226, EC 2.1.2.11). Catalysed by 3-methyl-2-oxobutanoate hydroxymethyltransferase: KY5_2254.
3) 2-Dehydropantoate <=> (R)-Pantoate. (R)-Pantoate + NADP+ <=> 2-Dehydropantoate + NADPH + H+ (R02472, EC 1.1.1.169). Catalysed by 2-dehydropantoate 2-reductase: KY5_6919c.
4) New starting compound: L-Aspartate => beta-Alanine. L-Aspartate <=> beta-Alanine + CO2 (R00489, EC 4.1.1.11). Catalysed by aspartate 1-decarboxylase: KY5_7359.
5) (R)-Pantoate + beta-Alanine => Pantothenate. ATP + (R)-Pantoate + beta-Alanine <=> AMP + Diphosphate + Pantothenate (R02473, EC 6.3.2.1). Catalysed by pantoate--beta-alanine ligase: KY5_4477.

Coenzyme A biosynthesis, pantothenate => CoA (module M00120, complete in this genome)
1) Pantothenate => D-4'-Phosphopantothenate. ATP + Pantothenate <=> ADP + D-4'-Phosphopantothenate (R03018, EC 2.7.1.33). Catalysed by type I pantothenate kinase: KY5_4831c; type III pantothenate kinase: KY5_4480.
2) D-4'-Phosphopantothenate => (R)-4'-Phosphopantothenoyl-L-cysteine. CTP + D-4'-Phosphopantothenate + L-Cysteine <=> CMP + Diphosphate + (R)-4'-Phosphopantothenoyl-L-cysteine (R04231, EC 6.3.2.5). Catalysed by phosphopantothenoylcysteine decarboxylase / phosphopantothenate---cysteine ligase: KY5_1260c.
3) (R)-4'-Phosphopantothenoyl-L-cysteine => Pantetheine 4'-phosphate. (R)-4'-Phosphopantothenoyl-L-cysteine <=> Pantetheine 4'-phosphate + CO2 (R03269, EC 4.1.1.36). Catalysed by phosphopantothenoylcysteine decarboxylase / phosphopantothenate---cysteine ligase: KY5_1260c.
4) Pantetheine 4'-phosphate <=> Dephospho-CoA. ATP + Pantetheine 4'-phosphate <=> Diphosphate + Dephospho-CoA (R03035, EC 2.7.7.3). Catalysed by pantetheine-phosphate adenylyltransferase: KY5_5749.
5) Dephospho-CoA => CoA. ATP + Dephospho-CoA <=> ADP + CoA (R00130, EC 2.7.1.24). Catalysed by dephospho-CoA kinase: KY5_1949c.

Further reactions
3-Aminopropanal => beta-Alanine. 3-Aminopropanal + NAD+ + H2O <=> beta-Alanine + NADH + H+ (R00904, EC 1.2.1.3). Catalysed by aldehyde dehydrogenase (NAD+): KY5_1575c, KY5_2391c, KY5_4437, KY5_5045c.
CoA + Apo-[acyl-carrier protein] => Acyl-carrier protein + Adenosine 3',5'-bisphosphate. CoA + Apo-[acyl-carrier protein] <=> Adenosine 3',5'-bisphosphate + Acyl-carrier protein (R01625, EC 2.7.8.7, 2.7.8.-). Catalysed by holo-[acyl-carrier protein] synthase: KY5_4832, KY5_6706c; 4'-phosphopantetheinyl transferase: KY5_4569, KY5_6715c.
Pyruvate => (S)-2-Acetolactate. (S)-2-Acetolactate + CO2 <=> 2 Pyruvate (R00226, EC 2.2.1.6). Catalysed by acetolactate synthase I/II/III large subunit: KY5_1486, KY5_1529, KY5_2907c, KY5_5671; acetolactate synthase I/III small subunit: KY5_5672.
(S)-2-Acetolactate => (R)-2,3-Dihydroxy-3-methylbutanoate. (R)-2,3-Dihydroxy-3-methylbutanoate + NADP+ <=> (S)-2-Acetolactate + NADPH + H+ (R04439, EC 1.1.1.86). Catalysed by ketol-acid reductoisomerase: KY5_5673.
(R)-2,3-Dihydroxy-3-methylbutanoate => 3-Methyl-2-oxobutanoic acid. (R)-2,3-Dihydroxy-3-methylbutanoate <=> 3-Methyl-2-oxobutanoic acid + H2O (R04441, EC 4.2.1.9). Catalysed by dihydroxy-acid dehydratase: KY5_4516.
5,6-Dihydrouracil => 3-Ureidopropionate. 5,6-Dihydrouracil + H2O <=> 3-Ureidopropionate (R02269, EC 3.5.2.2). Catalysed by dihydropyrimidinase: KY5_6703.
3-Ureidopropionate => beta-Alanine. 3-Ureidopropionate + H2O <=> beta-Alanine + CO2 + Ammonia (R00905, EC 3.5.1.6). Catalysed by beta-ureidopropionase: KY5_6701; beta-ureidopropionase / N-carbamoyl-L-amino-acid hydrolase: KY5_3257c.
Pantetheine => Pantetheine 4'-phosphate. ATP + Pantetheine <=> ADP + Pantetheine 4'-phosphate (R02971, EC 2.7.1.33). Catalysed by type I pantothenate kinase: KY5_4831c; type III pantothenate kinase: KY5_4480.
N-((R)-Pantothenoyl)-L-cysteine => (R)-4'-Phosphopantothenoyl-L-cysteine. ATP + N-((R)-Pantothenoyl)-L-cysteine <=> ADP + (R)-4'-Phosphopantothenoyl-L-cysteine (R04391, EC 2.7.1.33). Catalysed by type I pantothenate kinase: KY5_4831c; type III pantothenate kinase: KY5_4480.

Compounds on the reference map, across all species
CoA; Pyruvate; L-Aspartate; Adenosine 3',5'-bisphosphate; L-Cysteine; beta-Alanine; Uracil; 3-Methyl-2-oxobutanoic acid; L-Valine; Acyl-carrier protein; 5,6-Dihydrouracil; (R)-Pantoate; Spermine; Pantetheine; Pantothenate; Dephospho-CoA; 2-Dehydropantoate; (R)-4-Dehydropantoate; (R)-3,3-Dimethylmalate; Pantetheine 4'-phosphate; 3-Ureidopropionate; D-4'-Phosphopantothenate; Apo-[acyl-carrier protein]; N-((R)-Pantothenoyl)-L-cysteine; (R)-2,3-Dihydroxy-3-methylbutanoate; (R)-4'-Phosphopantothenoyl-L-cysteine; 3-Aminopropanal; Pantothenol; (S)-2-Acetolactate; (R)-4-Phosphopantoate

Modules complete in this genome
Valine/isoleucine biosynthesis, pyruvate => valine / 2-oxobutanoate => isoleucine (M00019)
Pantothenate biosynthesis, valine/L-aspartate => pantothenate (M00119)
Coenzyme A biosynthesis, pantothenate => CoA (M00120)

Related pathways
Glycolysis / Gluconeogenesis; Pyrimidine metabolism; Alanine, aspartate and glutamate metabolism; Cysteine and methionine metabolism; Arginine and proline metabolism; beta-Alanine metabolism; Propanoate metabolism
